Receptor: LRP8
Organism: Pan troglodytes

Ligands in cell-cell communication lists:
1. APOE (Apolipoprotein E): listed by ConnectomeDB2025; inferred from the human pair; PMID 12167620, 12950167
2. CLU: listed by ConnectomeDB2025; inferred from the human pair; PMID 24381170
3. RELN: listed by ConnectomeDB2025; inferred from the human pair; PMID 10571240, 12167620, 12670700, 12899622
4. SELENOP: listed by ConnectomeDB2025; inferred from the human pair; PMID 37435859
5. SPON1: listed by ConnectomeDB2025; inferred from the human pair; PMID 21488757